TNFRSF12A
Organism: Sus scrofa

Ligands in cell-cell communication lists:
TNFSF12: listed by ConnectomeDB2025; inferred from the human pair; PMID 11728344, 12529173